Photosynthesis > photophosphorylation > chlororespiration > NADH dehydrogenase-like (NDH) complex > assembly and maintenance > Cpn60 chaperonin heterodimer
Beta vulgaris subsp. vulgaris, MapMan bin assignment (MapMan store resource 534)

Identifier: 1.1.8.1.6.2
Parent bin: Photosynthesis > photophosphorylation > chlororespiration > NADH dehydrogenase-like (NDH) complex > assembly and maintenance
Child terms with annotated genes: Photosynthesis > photophosphorylation > chlororespiration > NADH dehydrogenase-like (NDH) complex > assembly and maintenance > Cpn60 chaperonin heterodimer > subunit alpha (2); Photosynthesis > photophosphorylation > chlororespiration > NADH dehydrogenase-like (NDH) complex > assembly and maintenance > Cpn60 chaperonin heterodimer > subunit beta (3)

Photosynthesis > photophosphorylation > chlororespiration > NADH dehydrogenase-like (NDH) complex > assembly and maintenance > Cpn60 chaperonin heterodimer > subunit alpha (2):
bv9_205310_zyqz, bv6_156500_ymir

Photosynthesis > photophosphorylation > chlororespiration > NADH dehydrogenase-like (NDH) complex > assembly and maintenance > Cpn60 chaperonin heterodimer > subunit beta (3):
bv3_055040_usdd bv7_178420_xsah bv9_221870_ruqu
